Clusters of the STRING functional association network
Organism: Candida albicans SC5314

Mixed, incl. NAD transport, and acyl-CoA binding: CaO19.1634, CaO19.6605, CaO19.4362, CaO19.5129, CaO19.5921
Carbonic anhydrase, and Electron transfer flavoprotein domain: CaO19.3175, CaO19.2150, CaO19.6612, HQD2, CaO19.2836, NCE103
Phenylalanine metabolism, and Alcohol dehydrogenase (NAD+) activity: CaO19.1496, CaO19.4504, CaO19.1411, CaO19.5536, CaO19.5169, CaO19.7140, ADH5, CaO19.6306, CaO19.6596, FDH3, CBP1, AMO2, AMO1, ZCF15, CaO19.6557, CaO19.6518
Amidase, and glyceraldehyde-3-phosphate dehydrogenase (NAD+) (non-phosphorylating) activity: CaO19.1411, CaO19.5536, CaO19.5169, CaO19.6306, CaO19.6557
Cellular response to aldehyde, and Alcohol dehydrogenase (NAD+) activity: CaO19.1496, CaO19.4504, CaO19.7140, ADH5, CaO19.6596, FDH3, ZCF15
Gin4 complex: CDC12, CDC3, CDC11, CDC10, SEP7
Kynurenine metabolic process, and GBBH-like, N-terminal domain superfamily: BNA32, BNA31, CaO19.583, CaO19.4316, CaO19.7131, CAT1, BNA1, BNA5, BNA7, BNA4
Kynurenine metabolic process: BNA32, BNA31, BNA5, BNA7, BNA4
Mixed, incl. Antioxidant activity, and Glutathione metabolism: CIS2, TRP99, GCS1, CaO19.2346, HYU1, CaO19.2516, GTT13, GTT11, GTT12, GTT1, CaO19.372, ECM38, CaO19.3139, OYE32, GST1, GPX1, CIP1, EBP1, OYE2, OYE23, CaO19.5553, GRX1, AHP2, GST3, TRX1, TSA1B, CaO19.4150, GLR1, CaO19.6688, OSM1, OPT2, GPX3, CaO19.86, GPX2, CCP2, CaO19.2262, CaO19.3537, Q5A001_CANAL, TRX2, GSH2, PRX1, DOT5, IFF11, OYE22, CaO19.3292, MXR1, CCP1, AHP1, GST2, TRR1, CAP1, DUG1, YBP1, OSM2, URE2, TSA1
Antioxidant activity, and Glutathione metabolism: CIS2, TRP99, GCS1, CaO19.2346, HYU1, CaO19.2516, GTT13, GTT11, GTT12, GTT1, CaO19.372, ECM38, GST1, GPX1, CaO19.5553, GRX1, AHP2, GST3, TRX1, TSA1B, CaO19.4150, GLR1, GPX3, GPX2, CCP2, CaO19.3537, TRX2, GSH2, PRX1, DOT5, CaO19.3292, MXR1, CCP1, AHP1, GST2, TRR1, CAP1, DUG1, YBP1, URE2, TSA1
Peroxidase, and Oxidoreductase activity, acting on a sulfur group of donors, disulfide as acceptor: TRP99, CaO19.2346, CaO19.2516, GPX1, CaO19.5553, AHP2, TRX1, TSA1B, GPX3, GPX2, CCP2, CaO19.3537, TRX2, DOT5, CaO19.3292, MXR1, CCP1, AHP1, TRR1, CAP1, YBP1, TSA1
Peroxidase, and Thioredoxin: TRP99, CaO19.2516, GPX1, AHP2, TRX1, TSA1B, GPX2, CCP2, CaO19.3537, TRX2, CCP1, AHP1, TRR1, TSA1
Redox-active center, and Thioredoxin: TRP99, TRX1, TSA1B, CaO19.3537, TRX2, TRR1, TSA1
Oxidoreductase activity, acting on a sulfur group of donors, disulfide as acceptor, and Redoxin: CaO19.2346, CaO19.5553, DOT5, CaO19.3292, MXR1
Glutathione metabolism: CIS2, GCS1, HYU1, GTT13, GTT11, GTT12, GTT1, CaO19.372, ECM38, GST1, GST3, GLR1, GSH2, PRX1, GST2, DUG1, URE2
Glutathione transferase activity, and C-terminal domain of 1-Cys peroxiredoxin: GTT13, GTT12, GTT1, GST3, PRX1
Glutathione metabolism: CIS2, GCS1, HYU1, CaO19.372, ECM38, GLR1, GSH2, DUG1
Mixed, incl. NADH:flavin oxidoreductase / NADH oxidase family, and Flavocytochrome c: CaO19.3139, OYE32, CIP1, EBP1, OYE2, OYE23, CaO19.6688, OSM1, OPT2, CaO19.86, CaO19.2262, Q5A001_CANAL, IFF11, OYE22, OSM2
NADH:flavin oxidoreductase / NADH oxidase family, and Flavocytochrome c: OYE32, EBP1, OYE2, OYE23, OSM1, OSM2
Mixed, incl. Oxidoreductase, N-terminal domain, and Myo-inositol transport: CaO19.3139, CaO19.6688, OPT2, Q5A001_CANAL, IFF11
Respiratory chain complex: CaO19.3290, MAS1, CAALFM_C105180CA, CAALFM_C106050CA, CAALFM_C108080CA, CaO19.4758, CAALFM_C108930CA, CaO19.2091, COX6, QCR8, CYT1, COX9, COX8, CaO19.1872, CAALFM_C208900WA, ALI1, CaO19.1682, COX7, CAALFM_C303340CA, CAALFM_C304080WA, RIP1, QCR9, CAALFM_C403400WA, MAS2, CaO19.4016, CaO19.5547, CAALFM_C604250WA, CAALFM_C701160CA, CAALFM_CR01300WA, NUO1, CaO19.7591, CaO19.7603, COX1, COB, CYC1, QCR2, CaO19.6887, NDH51, CaO19.3611, CaO19.1403, CaO19.2821, MCI4, CaO19.6035, QCR7, FESUR1, NUO2, NUC2, CaO19.1625, COX4, COX13, COX5, COX3A, NAD5, NAD4L, NAD3, NAD2, NAD1, NAD6, COX2
NADH dehydrogenase complex: CaO19.3290, CAALFM_C105180CA, CAALFM_C108080CA, CaO19.4758, CAALFM_C108930CA, CaO19.2091, CYT1, CaO19.1872, ALI1, CaO19.1682, CAALFM_C403400WA, CaO19.5547, CAALFM_C701160CA, CAALFM_CR01300WA, NUO1, CaO19.7591, NDH51, CaO19.3611, CaO19.2821, MCI4, CaO19.6035, FESUR1, NUO2, NUC2, CaO19.1625, NAD5, NAD4L, NAD3, NAD2, NAD1, NAD6
NADH dehydrogenase complex: CaO19.3290, CAALFM_C105180CA, CAALFM_C108080CA, CaO19.4758, CAALFM_C108930CA, CaO19.2091, CYT1, CaO19.1872, ALI1, CaO19.1682, CaO19.5547, CAALFM_C701160CA, CAALFM_CR01300WA, CaO19.7591, NDH51, CaO19.3611, CaO19.2821, MCI4, CaO19.6035, FESUR1, NUC2, CaO19.1625, NAD5, NAD3, NAD2, NAD1
NADH dehydrogenase complex, and Cytochrome c-like domain: CaO19.3290, CAALFM_C105180CA, CAALFM_C108080CA, CaO19.4758, CAALFM_C108930CA, CYT1, CaO19.1872, CaO19.1682, CaO19.5547, CAALFM_C701160CA, CAALFM_CR01300WA, CaO19.7591, NDH51, CaO19.3611, CaO19.2821, MCI4, CaO19.6035, NUC2, CaO19.1625
NADH dehydrogenase (quinone) activity: CAALFM_C105180CA, CAALFM_C108080CA, CAALFM_C108930CA, CaO19.1872, CaO19.5547, CAALFM_C701160CA, CAALFM_CR01300WA, CaO19.3611, CaO19.6035, CaO19.1625
Mixed, incl. 4Fe-4S binding domain, and Cytochrome c-like domain: CaO19.4758, CYT1, CaO19.1682, CaO19.7591, NDH51, NUC2
NADH dehydrogenase (quinone) activity: CaO19.2091, ALI1, FESUR1, NAD5, NAD3, NAD2, NAD1
Mostly uncharacterized, incl. Glycine-rich domain-containing protein-like, and Protein kinase domain: CaO19.6017, CaO19.5203, CaO19.427, CaO19.2459, HAC1, CaO19.6255, IRE1, CaO19.4881, CaO19.6351, CaO19.4916, CaO19.4921, CaO19.4917, CaO19.2051, CaO19.1580, CaO19.846, CaO19.5210, CaO19.1863, CaO19.3635, CaO19.3621, CaO19.1745, CaO19.3156, SMI1B, CaO19.7444, CaO19.2684, CaO19.1414, CaO19.3173, CaO19.92, CaO19.5601, CaO19.7109, LDG3, CaO19.5504, CaO19.7545, CaO19.3728, CaO19.4391, CaO19.4366, CaO19.1806, MHP1, CaO19.6405, CaO19.7283, CaO19.7337, AIM11, CaO19.1897, CaO19.2381, CaO19.1057, CaO19.1049, CaO19.91, CaO19.2898, CaO19.2868, POA1, CaO19.2853, NST1, CaO19.5271, IFF9, CaO19.259, CaO19.6487, CaO19.6484, CaO19.6457, CaO19.4780
Mostly uncharacterized, incl. Glycine-rich domain-containing protein-like, and Protein kinase domain: CaO19.6017, CaO19.427, CaO19.2459, HAC1, CaO19.6255, IRE1, CaO19.4881, CaO19.4916, CaO19.4921, CaO19.4917, CaO19.2051, CaO19.1580, CaO19.846, CaO19.5210, CaO19.3621, CaO19.3156, CaO19.92, CaO19.5601, CaO19.7109, LDG3, CaO19.5504, CaO19.7545, CaO19.4391, CaO19.4366, CaO19.1806, MHP1, CaO19.6405, CaO19.7283, AIM11, CaO19.1897, CaO19.2381, CaO19.1057, CaO19.91, CaO19.2898, CaO19.2868, POA1, CaO19.2853, NST1, CaO19.5271, CaO19.259, CaO19.6487, CaO19.6484, CaO19.6457, CaO19.4780
Cytochrome complex: CAALFM_C106050CA, COX6, QCR8, COX9, COX8, COX7, CAALFM_C304080WA, RIP1, QCR9, CaO19.4016, CAALFM_C604250WA, CaO19.7603, COX1, COB, CYC1, QCR2, QCR7, COX4, COX13, COX5, COX3A, COX2
Cytochrome complex: COX6, QCR8, COX8, RIP1, QCR9, CaO19.7603, COX1, COB, CYC1, QCR2, QCR7, COX4, COX13, COX5, COX3A
Cytochrome complex: COX6, QCR8, COX8, QCR9, QCR2, QCR7, COX4, COX13, COX5, COX3A
Mitochondrial respiratory chain complex IV: COX8, COX4, COX13, COX5, COX3A
Mixed, incl. Glycine-rich domain-containing protein-like, and Endoplasmic reticulum unfolded protein response: CaO19.6017, CaO19.2459, HAC1, CaO19.6255, IRE1, CaO19.4881, CaO19.4916, CaO19.4921, CaO19.4917, CaO19.2051, CaO19.1580, CaO19.5210, CaO19.3156, CaO19.92, CaO19.5601, LDG3, CaO19.5504, CaO19.4391, CaO19.4366, CaO19.1806, CaO19.6405, AIM11, CaO19.1897, CaO19.2381, CaO19.91, CaO19.2868, POA1, CaO19.259, CaO19.6487, CaO19.6484, CaO19.6457, CaO19.4780
Ubiquinol-cytochrome-c reductase activity: COX6, QCR8, QCR9, QCR2, QCR7
Mixed, incl. Glycine-rich domain-containing protein-like, and Endoplasmic reticulum unfolded protein response: CaO19.2459, HAC1, CaO19.6255, IRE1, CaO19.4881, CaO19.4921, CaO19.2051, CaO19.1580, CaO19.5210, CaO19.3156, CaO19.5601, LDG3, CaO19.4391, CaO19.4366, CaO19.1806, CaO19.6405, AIM11, CaO19.1897, CaO19.2381, CaO19.2868, POA1, CaO19.259, CaO19.6487, CaO19.6484, CaO19.6457, CaO19.4780
Mixed, incl. Glycine-rich domain-containing protein-like, and Endoplasmic reticulum unfolded protein response: CaO19.2459, HAC1, IRE1, CaO19.4881, CaO19.4921, CaO19.2051, CaO19.5210, CaO19.3156, CaO19.5601, LDG3, CaO19.4391, CaO19.1897, CaO19.2381, CaO19.6487, CaO19.6484, CaO19.6457, CaO19.4780
Mixed, incl. Endoplasmic reticulum unfolded protein response, and Asparaginase activity: HAC1, IRE1, CaO19.2051, CaO19.5210, CaO19.5601, LDG3, CaO19.4391, CaO19.1897, CaO19.2381, CaO19.6487, CaO19.6484, CaO19.4780
Proton-transporting ATP synthase complex: ATP1, ATP19, ATP18, ATP14, ATP2, CAALFM_C400330CA, CaO19.5651, CAALFM_C603130WA, ATP17, ATP3, ATP16, ATP20, ATP7, ATP4, ATP5, NAD4, ATP6, ATP9
Proton-transporting ATP synthase complex: ATP1, ATP18, ATP14, ATP2, CAALFM_C603130WA, ATP17, ATP3, ATP16, ATP20, ATP7, ATP4, ATP5, ATP9
